Organism: Lentilactobacillus curieae. Proteins placed by automatic annotation (unreviewed entries).

Member: glycerol-3-phosphate dehydrogenase [NAD(P)(+)] (EC 1.1.1.94); glycerol-3-phosphate dehydrogenase (NAD(+)) (EC 1.1.1.8). Genes: gpsA (PL11_007930, A0A1S6QJS0)
  sn-glycerol 3-phosphate + NAD(+) = dihydroxyacetone phosphate + NADH + H(+) [RHEA:11092]
  sn-glycerol 3-phosphate + NADP(+) = dihydroxyacetone phosphate + NADPH + H(+) [RHEA:11096]

Pathway: glycerophospholipid metabolism (membrane lipid metabolism) in Lentilactobacillus curieae.
